Organism: Acinetobacter baumannii AB0057. Proteins placed by automatic annotation (unreviewed entries).

Sub-pathway: 7,8-diaminononanoate from 8-amino-7-oxononanoate (SAM route)
Step 1 of 1: adenosylmethionine--8-amino-7-oxononanoate transaminase (EC 2.6.1.62). Genes: bioA (AB57_0857, A0A7U4DG21)
  (8S)-8-amino-7-oxononanoate + S-adenosyl-L-methionine = S-adenosyl-4-methylsulfanyl-2-oxobutanoate + (7R,8S)-7,8-diammoniononanoate [RHEA:16861]

Sub-pathway: biotin from 7,8-diaminononanoate
Step 1 of 2: dethiobiotin synthase (EC 6.3.3.3). Genes: bioD (AB57_0861, A0A7U3Y5L4)
  (7R,8S)-7,8-diammoniononanoate + CO2 + ATP = (4R,5S)-dethiobiotin + ADP + phosphate + 3 H(+) [RHEA:15805]
  (7R,8S)-8-amino-7-(carboxyamino)nonanoate + ATP = (4R,5S)-dethiobiotin + ADP + phosphate + H(+) [RHEA:63684]

Not placed at a step:
Member: malonyl-[acyl-carrier protein] O-methyltransferase (EC 2.1.1.197). Genes: bioC (AB57_0860, A0A7U3Y5S4)
  malonyl-[ACP] + S-adenosyl-L-methionine = malonyl-[ACP] methyl ester + S-adenosyl-L-homocysteine [RHEA:17105]

Pathway: biotin biosynthesis (cofactor biosynthesis) in Acinetobacter baumannii AB0057.
